Organism: Chenopodium quinoa
Source: MapMan bin assignment (PLAZA 5.0)

Plastid (44):
AUR62003477, AUR62005866, AUR62010384, AUR62014423, AUR62015903, AUR62017786, AUR62019159, AUR62020921, AUR62021048, AUR62026359, AUR62027388, AUR62027389, AUR62027517, AUR62028533, AUR62029919, AUR62030211, AUR62030212, AUR62032858, AUR62034574, AUR62035160, AUR62040654, AUR62043139, LOC110686187, LOC110693866, LOC110693936,
LOC110694665, LOC110694995, LOC110698517, LOC110700314, LOC110700677, LOC110705029, LOC110705186, LOC110706216, LOC110706218, LOC110711673, LOC110712421, LOC110716742, LOC110720862, LOC110722654, LOC110726364, LOC110727564, LOC110729378, LOC110729595, LOC110730606

Mitochondrion and peroxisome (17):
LOC110710551 LOC110696929 LOC110706119 AUR62011372 LOC110701330 LOC110682103 LOC110714274 AUR62017998 LOC110732046 LOC110699467 AUR62030938 AUR62016688 AUR62012298 LOC110712832 LOC110690764 LOC110731732 LOC110740065

MapMan bin: Cell cycle organisation > organelle division
Identifier: 13.6
Parent bin: Cell cycle organisation
Child terms with annotated genes: Cell cycle organisation > organelle division > plastid division (44); Cell cycle organisation > organelle division > mitochondrion and peroxisome division (17)
